Lipoprotein biosynthesis (N-acyl transfer) in Brachybacterium faecium DSM 4810

Class: Protein modification. Proteins placed by automatic annotation (unreviewed entries).

Member: apolipoprotein N-acyltransferase (EC 2.3.1.269). Genes: lnt (Bfae_15980, C7MCW9)
  N-terminal S-1,2-diacyl-sn-glyceryl-L-cysteinyl-[lipoprotein] + a glycerophospholipid = N-acyl-S-1,2-diacyl-sn-glyceryl-L-cysteinyl-[lipoprotein] + a 2-acyl-sn-glycero-3-phospholipid + H(+) [RHEA:48228]
